TGF-beta signaling pathway - Epargyreus clarus
KEGG pathway eclr04350
Organism: Epargyreus clarus (Eukaryotes > Animals > Insects > Lepidoptera)
Genes are placed on KEGG's reference pathway by orthology. The organism may not use every step.
Only part of this genome's gene assignments is listed here.
Class: Environmental Information Processing > Signal transduction

Interactions and regulation (reference wiring, genes placed by orthology):
  Key: -> activation, -| inhibition, => induced expression, =| repressed expression, --- binding, -+- dissociation, ..> indirect effect, -/- lost interaction, ... state change.
  dpp -> tkv
  tkv -> Mad (phosphorylation)
  tkv --- 140748653 [BMPR2]; fra
  140749818 [GREM] -| dpp/gbb
  dpp/gbb -> 140748653 [BMPR2]
  sog -| dpp/gbb
  Mad -> Med
  140757301 [BAMBI] -| tkv
  the complex of Med + Mad => emc
  rl -| Mad; Smox
  Smox -> Med
  140757301 [BAMBI] -| babo
  babo -> Smox (phosphorylation)
  Dad -| Smox; Mad
  the complex of Med + Smox -> the complex of Dp + E2f2 + 140752618 [RBL1]
  the complex of Dp + E2f2 + 140752618 [RBL1] =| Myc
  the complex of SkpA + Cul1 + Roc1a -| Smox
  Snoo --- the complex of HDAC1 + Sin3A
  the complex of Snoo + HDAC1 + Sin3A -| Med
  Rho1 -> rock1
  mts/Pp2A-29B -> S6k (dephosphorylation)

Genes:
  SkpA (140751557): S-phase kinase-associated protein 1 [K03094]
  Cul1 (140748591): cullin 1 [K03347]
  Pp2A-29B (140747390): serine/threonine-protein phosphatase 2A regulatory subunit A [K03456]
  Roc1a (140751956): E3 ubiquitin-protein ligase RBX1 [K03868; EC 2.3.2.32]
  rl (140753603): mitogen-activated protein kinase 1/3 [K04371; EC 2.7.11.24]
  Myc (140756224): Myc proto-oncogene protein [K04377]
  mts (140754168): serine/threonine-protein phosphatase 2A catalytic subunit [K04382; EC 3.1.3.16]
  nej (140751942): E1A/CREB-binding protein [K04498; EC 2.3.1.48]
  Med (140745381): mothers against decapentaplegic homolog 4 [K04501]
  Rho1 (140752348): Ras homolog gene family, member A [K04513]
  rock1 (140748186): Rho-associated protein kinase 1 [K04514; EC 2.7.11.39]
  sog (140757422): chordin [K04657]
  Fs (140752452): follistatin [K04661]
  dpp (140749829): bone morphogenetic protein 4 [K04662]
  140748653: bone morphogenetic protein receptor type-2 [K04671; EC 2.7.11.30]
  babo (140743410): TGF-beta receptor type-1 [K04674; EC 2.7.11.30]
  Mad (140749404): mothers against decapentaplegic homolog 1 [K04676]
  Dad (140742411): mothers against decapentaplegic homolog 6 [K04677]
  140752618: retinoblastoma-like protein 1 [K04681]
  E2f2 (140753198): transcription factor E2F4/5 [K04682]
  Dp (140747798): transcription factor Dp-1 [K04683]
  S6k (140753248): ribosomal protein S6 kinase beta [K04688; EC 2.7.11.1]
  HDAC1 (140755881): histone deacetylase 1/2 [K06067; EC 3.5.1.98]
  fra (140748627): neogenin [K06766]
  140757301: BMP and activin membrane-bound inhibitor [K10162]
  Sin3A (140748780): paired amphipathic helix protein Sin3a [K11644]
  tkv (140754184): bone morphogenetic protein receptor type-1B [K13578; EC 2.7.11.30]
  140742347: activin receptor type-2B [K13596; EC 2.7.11.30]
  gbb (140747755): bone morphogenetic protein 7 [K16621]
  emc (140755730): DNA-binding protein inhibitor ID, other [K17696]
  140749818: gremlin [K23318]
  Smox (140748729): mothers against decapentaplegic homolog 3 [K23605]
  Snoo (140753963): Ski oncogene [K26503]
